EMBL GEMs Microbacterium yannicii PS01: Glycolysis
Organism: Microbacterium yannicii PS01
3 reactions and 2 genes.
The model file names no subsystems; reactions are grouped by the subsystem or pathway that their identifiers have in BiGG, VMH, KEGG or MetaCyc, so a group may be only a fragment of its pathway.

- ATP + 2 H+ + 2-Dehydro-D-gluconate -> ADP + 6-Phospho-2-dehydro-D-gluconate in the cytosol. Dehydrogluconokinase (EC 2.7.1.13), encoded by WP_019180453.1.
- NADPH + 6-Phospho-2-dehydro-D-gluconate <-> 6-Phospho-D-gluconate + 2 H+ + NADP+ in the cytosol. Phosphogluconate 2 dehydrogenase (EC 1.1.1.43), encoded by WP_040569385.1.
- FAD [cytosol] + D-Gluconate [periplasm] <-> FADH2 [cytosol] + 2-Dehydro-D-gluconate [periplasm]. GADktpp (EC 1.1.99.3), no gene assigned.

Genes: WP_019180453.1, WP_040569385.1